Organism: Petunia axillaris
Source: MapMan bin assignment (PLAZA 5.0)

Genes assigned to this bin (1):
- Peaxi162Scf00139g01316

MapMan bin: Coenzyme metabolism > NAD/NADP biosynthesis > nicotinamide/nicotinate mononucleotide adenylyltransferase
Identifier: 7.9.3
Parent bin: Coenzyme metabolism > NAD/NADP biosynthesis
